Hydrogen sulfide biosynthesis in Parahaemophilus pittmaniae

Class: Sulfur metabolism. Proteins placed by automatic annotation (unreviewed entries).

Sub-pathway: hydrogen sulfide from sulfite (NADPH route)
Step 1 of 1: assimilatory sulfite reductase (NADPH) (EC 1.8.1.2). Genes: cysI (NCTC13335_02045, A0A377J0U1), mioC_2 (NCTC13335_02046, A0A377J0U7)
  hydrogen sulfide + 3 NADP(+) + 3 H2O = sulfite + 3 NADPH + 4 H(+) [RHEA:13801]
